MapMan bin: DNA damage response > homologous recombination repair (HR) > Smc5-Smc6 complex > NSE1-NSE3-NSE4 subcomplex
Species: Capsicum annuum
Database: MapMan bin assignment (PLAZA 5.0)
Identifier: 14.3.6.2
Parent bin: DNA damage response > homologous recombination repair (HR) > Smc5-Smc6 complex
Child terms with annotated genes: DNA damage response > homologous recombination repair (HR) > Smc5-Smc6 complex > NSE1-NSE3-NSE4 subcomplex > Kleisin-like bridging component NSE4 (5); DNA damage response > homologous recombination repair (HR) > Smc5-Smc6 complex > NSE1-NSE3-NSE4 subcomplex > ubiquitin ligase component NSE1 (1); DNA damage response > homologous recombination repair (HR) > Smc5-Smc6 complex > NSE1-NSE3-NSE4 subcomplex > component NSE3 (1)

DNA damage response > homologous recombination repair (HR) > Smc5-Smc6 complex > NSE1-NSE3-NSE4 subcomplex > Kleisin-like bridging component NSE4 (5):
CAN.G1161.26, CAN.G362.25, CAN.G362.31, CAN.G649.6, CAN.G649.3

DNA damage response > homologous recombination repair (HR) > Smc5-Smc6 complex > NSE1-NSE3-NSE4 subcomplex > ubiquitin ligase component NSE1 (1):
- CAN.G140.42

DNA damage response > homologous recombination repair (HR) > Smc5-Smc6 complex > NSE1-NSE3-NSE4 subcomplex > component NSE3 (1):
CAN.G1432.28
